UMP biosynthesis via de novo pathway in Wenyingzhuangia marina

Class: Pyrimidine metabolism. Proteins placed by automatic annotation (unreviewed entries).

Sub-pathway: (S)-dihydroorotate from bicarbonate
Step 1 of 3: carbamoyl-phosphate synthase (glutamine-hydrolyzing) (EC 6.3.5.5); glutaminase (EC 3.5.1.2). Genes: carA (SAMN05444281_2482, A0A1M5WJG5)
  hydrogencarbonate + L-glutamine + 2 ATP + H2O = carbamoyl phosphate + L-glutamate + 2 ADP + phosphate + 2 H(+) [RHEA:18633]
  L-glutamine + H2O = L-glutamate + NH4(+) [RHEA:15889]
Step 2 of 3: aspartate carbamoyltransferase (EC 2.1.3.2). Genes: pyrB (SAMN05444281_1952, A0A1M5VV31)
  carbamoyl phosphate + L-aspartate = N-carbamoyl-L-aspartate + phosphate + H(+) [RHEA:20013]

Sub-pathway: orotate from (S)-dihydroorotate (quinone route)
Step 1 of 1: dihydroorotate dehydrogenase (quinone) (EC 1.3.5.2). Genes: pyrD (SAMN05444281_2029, A0A1M5VX99)
  (S)-dihydroorotate + a quinone = orotate + a quinol [RHEA:30187]

Sub-pathway: UMP from orotate
Step 1 of 2: orotate phosphoribosyltransferase (EC 2.4.2.10). Genes: pyrE (SAMN05444281_2103, A0A1M5W0F3)
  orotidine 5'-phosphate + diphosphate = orotate + 5-phospho-alpha-D-ribose 1-diphosphate [RHEA:10380]
Step 2 of 2: orotidine-5'-phosphate decarboxylase (EC 4.1.1.23). Genes: SAMN05444281_2419 (A0A1M5WHI6)
  orotidine 5'-phosphate + H(+) = UMP + CO2 [RHEA:11596]
